Organism: Thermovirga lienii DSM 17291. Proteins placed by automatic annotation (unreviewed entries).

Sub-pathway: L-leucine from 3-methyl-2-oxobutanoate
Step 1 of 4: 2-isopropylmalate synthase (EC 2.3.3.13). Genes: leuA (Tlie_0141, G7V5Y2)
  3-methyl-2-oxobutanoate + acetyl-CoA + H2O = (2S)-2-isopropylmalate + CoA + H(+) [RHEA:21524]
Step 2 of 4: 3-isopropylmalate dehydratase (EC 4.2.1.33). Genes: leuD (Tlie_0139, G7V5Y0), leuC (Tlie_0140, G7V5Y1), leuD (Tlie_1563, G7V7N1), leuC (Tlie_1564, G7V7N2), leuD (Tlie_1565, G7V7N3), leuD (Tlie_1833, G7V909), leuC (Tlie_1834, G7V910)
  (2R,3S)-3-isopropylmalate = (2S)-2-isopropylmalate [RHEA:32287]
Step 4 of 4: branched-chain-amino-acid transaminase (EC 2.6.1.42). Genes: ilvE (Tlie_1705, G7V896)
  L-isoleucine + 2-oxoglutarate = (S)-3-methyl-2-oxopentanoate + L-glutamate [RHEA:24801]
  L-leucine + 2-oxoglutarate = 4-methyl-2-oxopentanoate + L-glutamate [RHEA:18321]
  L-valine + 2-oxoglutarate = 3-methyl-2-oxobutanoate + L-glutamate [RHEA:24813]

Pathway: L-leucine biosynthesis (amino-acid biosynthesis) in Thermovirga lienii DSM 17291.
